Pathway: Pentose and glucuronate interconversions - Phyllobacterium sp. 628
KEGG pathway phyl00040
Organism: Phyllobacterium sp. 628 (Prokaryotes > Bacteria > Alphaproteobacteria > Phyllobacterium)
Projected from a reference pathway through KEGG orthologs, so not all of it need apply to this organism.
Class: Metabolism > Carbohydrate metabolism

Glucuronate degradation, glucuronate => pyruvate + glyceraldehyde-3P (module M00061, complete in this genome)
Step 1: D-Glucuronate <=> D-Fructuronate (R01482, EC 5.3.1.12). Catalysed by glucuronate isomerase: uxaC (HB779_04740).
Step 2: D-Fructuronate <=> D-Mannonate. D-Mannonate + NAD+ <=> D-Fructuronate + NADH + H+ (R02454, EC 1.1.1.57). Catalysed by fructuronate reductase: HB779_04745.
Step 3: D-Mannonate <=> 2-Dehydro-3-deoxy-D-gluconate. D-Mannonate <=> 2-Dehydro-3-deoxy-D-gluconate + H2O (R05606, EC 4.2.1.8). Catalysed by mannonate dehydratase: uxuA (HB779_04730), HB779_23415.
Step 4: 2-Dehydro-3-deoxy-D-gluconate <=> 2-Dehydro-3-deoxy-6-phospho-D-gluconate. ATP + 2-Dehydro-3-deoxy-D-gluconate <=> ADP + 2-Dehydro-3-deoxy-6-phospho-D-gluconate (R01541, EC 2.7.1.45). Catalysed by 2-dehydro-3-deoxygluconokinase: HB779_17605.
Step 5: 2-Dehydro-3-deoxy-6-phospho-D-gluconate <=> Pyruvate + D-Glyceraldehyde 3-phosphate. 2-Dehydro-3-deoxy-6-phospho-D-gluconate <=> D-Glyceraldehyde 3-phosphate + Pyruvate (R05605, EC 4.1.2.14). Catalysed by 2-dehydro-3-deoxyphosphogluconate aldolase / (4S)-4-hydroxy-2-oxoglutarate aldolase: HB779_20225.

Further reactions
- UDP-glucose <=> UDP-glucuronate. UDP-glucose + H2O + 2 NAD+ <=> UDP-glucuronate + 2 NADH + 2 H+ (R00286, EC 1.1.1.22). Catalysed by UDPglucose 6-dehydrogenase: HB779_18655.
- Xylitol <=> D-Xylulose. Xylitol + NAD+ <=> D-Xylulose + NADH + H+ (R01896, EC 1.1.1.9). Catalysed by D-xylulose reductase: HB779_25075.
- D-Xylulose <=> D-Xylulose 5-phosphate. ATP + D-Xylulose <=> ADP + D-Xylulose 5-phosphate (R01639, EC 2.7.1.17). Catalysed by xylulokinase: xylB (HB779_06270).
- D-Glucose 1-phosphate => UDP-glucose. UTP + D-Glucose 1-phosphate <=> Diphosphate + UDP-glucose (R00289, EC 2.7.7.9). Catalysed by UTP--glucose-1-phosphate uridylyltransferase: galU (HB779_20295).
- D-Galacturonate <=> D-Tagaturonate (R01983, EC 5.3.1.12). Catalysed by glucuronate isomerase: uxaC.
- L-Xylulose <=> L-Lyxose (R01906, EC 5.3.1.-). Catalysed by L-rhamnose isomerase / sugar isomerase: rhaI (HB779_00890).
- D-Xylose => D-Xylonolactone. D-Xylose + NAD+ <=> D-Xylonolactone + NADH + H+ (R01429, EC 1.1.1.175). Catalysed by D-xylose 1-dehydrogenase: HB779_20635.
- D-Xylonate <=> 2-Dehydro-3-deoxy-D-xylonate. D-Xylonate <=> 2-Dehydro-3-deoxy-D-xylonate + H2O (R02429, EC 4.2.1.82). Catalysed by xylonate dehydratase: HB779_05320.
- D-Xylose <=> D-Xylulose (R01432, EC 5.3.1.5). Catalysed by xylose isomerase: xylA (HB779_06265).
- 5-Dehydro-4-deoxy-D-glucuronate <=> (4S)-4,6-Dihydroxy-2,5-dioxohexanoate (R04383, EC 5.3.1.17). Catalysed by 4-deoxy-L-threo-5-hexosulose-uronate ketol-isomerase: kduI (HB779_23950).
- 4-Deoxy-L-threo-hex-4-enopyranuronate <=> 5-Dehydro-4-deoxy-D-glucuronate (R13196, EC 4.2.99.25). Catalysed by unsaturated pyranuronate lyase: HB779_20745.
- 2-Dehydro-3-deoxy-D-gluconate <=> (4S)-4,6-Dihydroxy-2,5-dioxohexanoate. 2-Dehydro-3-deoxy-D-gluconate + NAD+ <=> (4S)-4,6-Dihydroxy-2,5-dioxohexanoate + NADH + H+ (R01542, EC 1.1.1.127). Catalysed by 2-dehydro-3-deoxy-D-gluconate 5-dehydrogenase: HB779_20460, kduD (HB779_23955).
- D-Ribulose 5-phosphate <=> D-Xylulose 5-phosphate (R01529, EC 5.1.3.1). Catalysed by ribulose-phosphate 3-epimerase: HB779_16640.
- D-Ribulose <=> D-Ribulose 5-phosphate. ATP + D-Ribulose <=> ADP + D-Ribulose 5-phosphate (R01526, EC 2.7.1.47). Catalysed by D-ribulokinase: HB779_06070; D-ribulokinase: HB779_22755.
- Ribitol <=> D-Ribulose. Ribitol + NAD+ <=> D-Ribulose + NADH + H+ (R01895, EC 1.1.1.56). Catalysed by ribitol 2-dehydrogenase: HB779_22785.

Modules complete in this genome
- Glucuronate degradation, glucuronate => pyruvate + glyceraldehyde-3P (M00061)
